One subsystem of EMBL GEMs Dehalobacter restrictus DSM 9455 PER K23 DSM 9455, a genome-scale metabolic model of Dehalobacter restrictus DSM 9455 PER K23 DSM 9455: 21 reactions and 31 genes.
The model file names no subsystems; reactions are grouped by the subsystem or pathway that their identifiers have in BiGG, VMH, KEGG or MetaCyc, so a group may be only a fragment of its pathway.

1. 3-deoxy-D-arabino-heptulosonate 7-phosphate synthetase, EC 2.5.1.54
   D-Erythrose 4-phosphate + H2O + Phosphoenolpyruvate => 2-Dehydro-3-deoxy-D-arabino-heptonate 7-phosphate + Phosphate  (cytosol)
   Genes: WP_019226378.1

2. 3-dehydroquinate synthase, EC 4.2.3.4
   2-Dehydro-3-deoxy-D-arabino-heptonate 7-phosphate => 3-Dehydroquinate + Phosphate  (cytosol)
   Genes: WP_019225804.1

3. 3-dehydroquinate dehydratase, irreversible, EC 4.2.1.10
   3-Dehydroquinate => 3-Dehydroshikimate + H2O  (cytosol)
   Genes: WP_025205480.1

4. Shikimate dehydrogenase, EC 1.1.1.282
   3-Dehydroshikimate + H+ + Nicotinamide adenine dinucleotide phosphate - reduced <=> Nicotinamide adenine dinucleotide phosphate + Shikimate  (cytosol)
   Genes: WP_019225801.1

5. Shikimate kinase, EC 2.7.1.71
   ATP + Shikimate => ADP + H+ + Shikimate 5-phosphate  (cytosol)
   Genes: WP_019225803.1

6. 3-phosphoshikimate 1-carboxyvinyltransferase, EC 2.5.1.19
   Phosphoenolpyruvate + Shikimate 5-phosphate <=> 5-O-(1-Carboxyvinyl)-3-phosphoshikimate + Phosphate  (cytosol)
   Genes: WP_019226380.1

7. Chorismate synthase, EC 4.2.3.5
   5-O-(1-Carboxyvinyl)-3-phosphoshikimate => Chorismate + Phosphate  (cytosol)
   Genes: WP_019226381.1

8. Anthranilate synthase, EC 4.1.3.27
   Chorismate + L-Glutamine => Anthranilate + L-Glutamate + H+ + Pyruvate  (cytosol)
   Genes: WP_025205557.1

9. Anthranilate phosphoribosyltransferase, EC 2.4.2.18
   Anthranilate + 5-Phospho-alpha-D-ribose 1-diphosphate => Diphosphate + N-(5-Phospho-D-ribosyl)anthranilate  (cytosol)
   Genes: WP_025205557.1 or WP_038603201.1

10. Phosphoribosylanthranilate isomerase (irreversible), EC 5.3.1.24
   N-(5-Phospho-D-ribosyl)anthranilate => 1-(2-Carboxyphenylamino)-1-deoxy-D-ribulose 5-phosphate  (cytosol)
   Genes: WP_025205568.1

11. Indole-3-glycerol-phosphate synthase, EC 4.1.1.48
   1-(2-Carboxyphenylamino)-1-deoxy-D-ribulose 5-phosphate + H+ => C'-(3-Indolyl)-glycerol 3-phosphate + CO2 + H2O  (cytosol)
   Genes: WP_025205566.1

12. Tryptophan synthase (indoleglycerol phosphate), EC 4.2.1.20
   C'-(3-Indolyl)-glycerol 3-phosphate + L-Serine => Glyceraldehyde 3-phosphate + H2O + L-Tryptophan  (cytosol)
   Genes: (WP_019225529.1 and WP_025205562.1) or (WP_025205562.1 and WP_025205736.1)

13. Phenylalanine transaminase, EC 2.6.1.9
   2-Oxoglutarate + L-Phenylalanine <=> L-Glutamate + Phenylpyruvate  (cytosol)
   Genes: WP_019224639.1 or WP_019225235.1 or WP_019226093.1 or WP_019226283.1 or WP_019226493.1 or WP_019226686.1 or WP_019226781.1 or WP_025206019.1

14. Tyrosine transaminase, EC 2.6.1.1, 2.6.1.5, 2.6.1.57
   2-Oxoglutarate + L-Tyrosine <=> 3-(4-Hydroxyphenyl)pyruvate + L-Glutamate  (cytosol)
   Genes: WP_019224639.1 or WP_019225235.1 or WP_019226283.1 or WP_019226493.1 or WP_019226686.1 or WP_019226781.1 or WP_025206019.1

15. Indolepyruvate ferredoxin oxidoreductase (hydroxyphenylpyvurate)
   3-(4-Hydroxyphenyl)pyruvate + Coenzyme A + Ferredoxin (oxidized form 4:2) <=> CO2 + H+ + 4 Hydroxyphenylacetyl CoA C29H42N7O18P3S + Ferredoxin (reduced form 4:2)  (cytosol)
   Genes: (WP_025204956.1 and WP_025204957.1) or (WP_019226466.1 and WP_019226467.1 and WP_019226468.1 and WP_019226469.1)

16. Indolepyruvate ferredoxin oxidoreductase (phenylpyvurate)
   Coenzyme A + Phenylpyruvate + Ferredoxin (oxidized form 4:2) <=> CO2 + H+ + Phenylacetyl-CoA + Ferredoxin (reduced form 4:2)  (cytosol)
   Genes: (WP_025204956.1 and WP_025204957.1) or (WP_019226466.1 and WP_019226467.1 and WP_019226468.1 and WP_019226469.1)

17. Indolepyruvate ferredoxin oxidoreductase
   Coenzyme A + Indolepyruvate + Ferredoxin (oxidized form 4:2) <=> CO2 + H+ + Ferredoxin (reduced form 4:2) + S-2-(indol-3-yl)acetyl-CoA  (cytosol)
   Genes: (WP_025204956.1 and WP_025204957.1) or (WP_019226466.1 and WP_019226467.1 and WP_019226468.1 and WP_019226469.1)

18. Chorismate mutase, EC 5.4.99.5
   Chorismate => Prephenate  (cytosol)
   Genes: WP_019226351.1 or WP_019226378.1 or WP_019226382.1

19. Prephenate dehydrogenase, EC 1.3.1.12
   Nicotinamide adenine dinucleotide + Prephenate => 3-(4-Hydroxyphenyl)pyruvate + CO2 + Nicotinamide adenine dinucleotide - reduced  (cytosol)
   Genes: WP_019226379.1

20. Prephenate dehydratase, EC 4.2.1.91
   H+ + Prephenate => CO2 + H2O + Phenylpyruvate  (cytosol)
   Genes: WP_019226382.1

21. Tryptophan synthase (indole), EC 4.2.1.20
   Indole + L-Serine => H2O + L-Tryptophan  (cytosol)
   Genes: WP_019225529.1 or WP_025205736.1

Genes: WP_025205557.1, WP_038603201.1, WP_019226351.1, WP_019226378.1, WP_019226382.1, WP_019226381.1, WP_019225804.1, WP_025205480.1, WP_025205566.1, WP_025204956.1, WP_025204957.1, WP_019226466.1, WP_019226467.1, WP_019226468.1, WP_019226469.1, WP_019224639.1, WP_019225235.1, WP_019226093.1, WP_019226283.1, WP_019226493.1, WP_019226686.1, WP_019226781.1, WP_025206019.1, WP_019226379.1, WP_025205568.1, WP_019226380.1, WP_019225801.1, WP_019225803.1, WP_019225529.1, WP_025205562.1, WP_025205736.1

Subsystem: Tyrosine, Tryptophan, and Phenylalanine Metabolism